MapMan bin: External stimuli response > toxic compounds > arsenic > glutathione-mediated detoxification
Species: Manihot esculenta
Database: MapMan bin assignment (MapMan store resource 540)
Identifier: 26.7.2.3
Parent bin: External stimuli response > toxic compounds > arsenic
Child terms with annotated genes: External stimuli response > toxic compounds > arsenic > glutathione-mediated detoxification > phytochelatin synthase (PCS) (1); External stimuli response > toxic compounds > arsenic > glutathione-mediated detoxification > class lambda glutathione S-transferase (5)

External stimuli response > toxic compounds > arsenic > glutathione-mediated detoxification > phytochelatin synthase (PCS) (1):
manes.13g036600

External stimuli response > toxic compounds > arsenic > glutathione-mediated detoxification > class lambda glutathione S-transferase (5):
LOC110620278, LOC110619286, LOC110622687, LOC110622002, manes.09g071200
